One subsystem of Path2Models BMID000000140327, a genome-scale metabolic model of Acyrthosiphon pisum: 21 reactions and 12 genes.
The model assigns no subsystems; reactions are grouped by the KEGG pathway of their KEGG reaction, so a group may be only a fragment of its pathway. Arrows are two-way because the pipeline did not curate directions.

1. 5,10-Methylenetetrahydrofolate:dUMP C-methyltransferase, EC 2.1.1.45
   (6R)-5,10-methylenetetrahydrofolate + dUMP ⇌ dTMP + dihydrofolate(2-)  (intracellular)
   Genes: Ts

2. 5,6,7,8-tetrahydrofolate:NAD+ oxidoreductase, EC 1.5.1.3
   H(+) + NADH(2-) + dihydrofolate(2-) ⇌ (6S)-5,6,7,8-tetrahydrofolate + NAD(+)  (intracellular)
   Genes: Dhfr

3. 5,10-methylenetetrahydrofolate:NAD+ oxidoreductase, EC 1.5.1.15, 1.5.1.5
   (6R)-5,10-methylenetetrahydrofolate + NAD(+) ⇌ NADH(2-) + (6R)-5,10-methenyltetrahydrofolate  (intracellular)
   Genes: Nmdmc or pug

4. 5,10-Methenyltetrahydrofolate 5-hydrolase (decyclizing), EC 3.5.4.9, 6.3.4.3
   H2O + (6R)-5,10-methenyltetrahydrofolate ⇌ H(+) + 10-formyltetrahydrofolate(2-)  (intracellular)
   Genes: Nmdmc or pug

5. 10-Formyltetrahydrofolate:5'-phosphoribosyl-5-amino-4-imidazolecarboxamide formyltransferase, EC 2.1.2.3
   10-formyltetrahydrofolate(2-) + 5-amino-1-(5-phospho-D-ribosyl)imidazole-4-carboxamide(2-) ⇌ 5-formamido-1-(5-phospho-D-ribosyl)imidazole-4-carboxamide(2-) + (6S)-5,6,7,8-tetrahydrofolate  (intracellular)
   Genes: LOC100168194 or pug

6. 5,10-Methylenetetrahydrofolate:glycine hydroxymethyltransferase, EC 2.1.2.1
   (6R)-5,10-methylenetetrahydrofolate + H2O + glycine ⇌ L-serine + (6S)-5,6,7,8-tetrahydrofolate  (intracellular)
   Genes: Shmt or LOC100161583

7. S-aminomethyldihydrolipoylprotein:(6S)-tetrahydrofolate aminomethyltransferase (ammonia-forming), EC 2.1.2.10
   NH4(+) + dihydrolipoylprotein + (6R)-5,10-methylenetetrahydrofolate ⇌ (6S)-5,6,7,8-tetrahydrofolate + S(8)-aminomethyldihydrolipoylprotein  (intracellular)
   Genes: LOC100161583 or Shmt

8. 5,6,7,8-tetrahydrofolate:NADP+ oxidoreductase, EC 1.5.1.3
   H(+) + dihydrofolate(2-) + NADPH ⇌ NADP(+) + (6S)-5,6,7,8-tetrahydrofolate  (intracellular)
   Genes: Dhfr

9. dihydrofolate:NADP+ oxidoreductase, EC 1.5.1.3
   H(+) + NADPH + folate ⇌ dihydrofolate(2-) + NADP(+)  (intracellular)
   Genes: Dhfr

10. dihydrofolate:NAD+ oxidoreductase, EC 1.5.1.3
   H(+) + NADH(2-) + folate ⇌ dihydrofolate(2-) + NAD(+)  (intracellular)
   Genes: Dhfr

11. 5,6,7,8-tetrahydrofolate:NAD+ oxidoreductase, EC 1.5.1.3
   2 H(+) + 2 NADH(2-) + folate ⇌ (6S)-5,6,7,8-tetrahydrofolate + 2 NAD(+)  (intracellular)
   Genes: Dhfr

12. 10-Formyltetrahydrofolate:L-methionyl-tRNA N-formyltransferase, EC 2.1.2.9
   (6S)-5,6,7,8-tetrahydrofolate + N-formylmethionyl-tRNA(fMet) ⇌ 10-formyltetrahydrofolate(2-) + Met-tRNA(Met)  (intracellular)
   Genes: LOC100165468

13. 10-formyltetrahydrofolate:NADP+ oxidoreductase, EC 1.5.1.6
   H2O + 10-formyltetrahydrofolate(2-) + NADP(+) ⇌ H(+) + CO(2) + NADPH + (6S)-5,6,7,8-tetrahydrofolate  (intracellular)
   Genes: LOC100164524

14. Formate:tetrahydrofolate ligase (ADP-forming), EC 3.5.4.9, 6.3.4.3
   ATP + formate + (6S)-5,6,7,8-tetrahydrofolate ⇌ 10-formyltetrahydrofolate(2-) + ADP + phosphate  (intracellular)
   Genes: pug or LOC100168194

15. 10-Formyltetrahydrofolate:5'-phosphoribosylglycinamide formyltransferase, EC 2.1.2.2
   H(+) + N(2)-formyl-N(1)-(5-phospho-D-ribosyl)glycinamide(2-) + (6S)-5,6,7,8-tetrahydrofolate ⇌ 10-formyltetrahydrofolate(2-) + N(1)-(5-phospho-D-ribosyl)glycinamide(1-)  (intracellular)
   Genes: pug or LOC100168194

16. 5,6,7,8-tetrahydrofolate:NADP+ oxidoreductase, EC 1.5.1.3
   2 H(+) + 2 NADPH + folate ⇌ 2 NADP(+) + (6S)-5,6,7,8-tetrahydrofolate  (intracellular)
   Genes: Dhfr

17. 5,10-methylenetetrahydrofolate:NADP+ oxidoreductase, EC 1.5.1.5
   (6R)-5,10-methylenetetrahydrofolate + NADP(+) ⇌ (6R)-5,10-methenyltetrahydrofolate + NADPH  (intracellular)
   Genes: pug or Nmdmc

18. 5-Formyltetrahydrofolate cyclo-ligase (ADP-forming), EC 6.3.3.2
   H(+) + ATP + 5-Formyltetrahydrofolate ⇌ H(+) + (6R)-5,10-methenyltetrahydrofolate + ADP + phosphate  (intracellular)
   Genes: Mthfs

19. S-Aminomethyldihydrolipoylprotein:(6S)-tetrahydrofolate aminomethyltransferase (ammonia-forming), EC 2.1.2.10
   H2O + (6R)-5,10-methenyltetrahydrofolate ⇌ H(+) + 5-Formyltetrahydrofolate  (intracellular)
   Genes: LOC100161583

20. 5-Methyltetrahydrofolate:L-homocysteine S-methyltransferase, EC 2.1.1.13, 2.1.1.14
   L-methionine zwitterion + (6S)-5,6,7,8-tetrahydrofolate ⇌ homocysteine zwitterion + 5-methyltetrahydrofolate(2-)  (intracellular)
   Genes: LOC100159972 or LOC100168557

21. 5,10-Methylenetetrahydrofolate:D-alanine 2-hydroxymethyltransferase, EC 2.1.2.7
   D-alanine zwitterion + (6R)-5,10-methylenetetrahydrofolate + H2O ⇌ 2-methylserine zwitterion + (6S)-5,6,7,8-tetrahydrofolate  (intracellular)
   Genes: Shmt or LOC100161583

Subsystem: One carbon pool by folate